Tricarboxylic acid cycle in Leptospira fluminis

Class: Carbohydrate metabolism. Proteins placed by automatic annotation (unreviewed entries).

Sub-pathway: (S)-malate from fumarate
Step 1 of 1: fumarate hydratase (EC 4.2.1.2). Genes: fumC (EHO61_11800, A0A4V3JEH6)
  (S)-malate = fumarate + H2O [RHEA:12460]

Sub-pathway: isocitrate from oxaloacetate
Step 1 of 2: citrate synthase (unknown stereospecificity) (EC 2.3.3.16); citrate (Si)-synthase (EC 2.3.3.1). Genes: EHO61_07725 (A0A4R9GR87), EHO61_02105 (A0A4R9GRJ0)
  oxaloacetate + acetyl-CoA + H2O = citrate + CoA + H(+) [RHEA:16845]
Step 2 of 2: aconitate hydratase (EC 4.2.1.3). Genes: EHO61_06835 (A0A4V3JES1)
  citrate = D-threo-isocitrate [RHEA:10336]

Sub-pathway: succinate from succinyl-CoA (ligase route)
Step 1 of 1: succinate--CoA ligase (ADP-forming) (EC 6.2.1.5); succinate--CoA ligase (GDP-forming) (EC 6.2.1.4). Genes: sucD (EHO61_07865, A0A4R9GQ68), sucC (EHO61_07860, A0A4R9GQJ9)
  succinate + ATP + CoA = succinyl-CoA + ADP + phosphate [RHEA:17661]
  GTP + succinate + CoA = succinyl-CoA + GDP + phosphate [RHEA:22120]
